Protein modification > glycosylation > N-linked glycosylation > paucimannosidic N-glycan formation
Coffea canephora, MapMan bin assignment (PLAZA 5.0)

Identifier: 18.1.1.7
Parent bin: Protein modification > glycosylation > N-linked glycosylation
Child terms with annotated genes: Protein modification > glycosylation > N-linked glycosylation > paucimannosidic N-glycan formation > beta-N-acetylhexosaminidase (HEXO) (6)

Protein modification > glycosylation > N-linked glycosylation > paucimannosidic N-glycan formation > beta-N-acetylhexosaminidase (HEXO) (6):
- Cc00_g25060
- Cc02_g08470
- Cc02_g26710
- Cc02_g26730
- Cc02_g26740
- Cc03_g08320
